Pathway: Streptomycin biosynthesis - Sedimenticola thiotaurini
KEGG pathway seds00521
Organism: Sedimenticola thiotaurini (Prokaryotes > Bacteria > other Gammaproteobacteria > Sedimenticola)
The steps and any description are KEGG's general ones. This genome's genes are matched to them by orthology.
Class: Metabolism > Biosynthesis of other secondary metabolites

## Reactions
dTDP-4-dehydro-beta-L-rhamnose => dTDP-L-rhamnose. dTDP-L-rhamnose + NADP+ <=> dTDP-4-dehydro-beta-L-rhamnose + NADPH + H+ (R02777, EC 1.1.1.133). Catalysed by dTDP-4-dehydrorhamnose reductase: AAY24_11320.
D-Glucose 1-phosphate <=> D-Glucose 6-phosphate (R08639, EC 5.4.2.2). Catalysed by phosphomannomutase / phosphoglucomutase: AAY24_11785.
1D-myo-Inositol 3-phosphate => myo-Inositol. 1D-myo-Inositol 3-phosphate + H2O <=> myo-Inositol + Orthophosphate (R01187, EC 3.1.3.25). Catalysed by myo-inositol-1(or 4)-monophosphatase: AAY24_08665, AAY24_15545.
